Pathway: beta-Alanine metabolism - Tinamus guttatus (white-throated tinamou)
KEGG pathway tgt00410
Organism: Tinamus guttatus (white-throated tinamou) (Eukaryotes > Animals > Birds > Palaeognathae)
Genes are placed on KEGG's reference pathway by orthology. The organism may not use every step.
Only part of this genome's gene assignments is listed here.
Class: Metabolism > Metabolism of other amino acids

## Pyrimidine degradation, uracil => beta-alanine, thymine => 3-aminoisobutanoate (module M00046, complete in this genome)
1. Uracil <=> 5,6-Dihydrouracil. 5,6-Dihydrouracil + NADP+ <=> Uracil + NADPH + H+ (R00978, EC 1.3.1.2). Catalysed by dihydropyrimidine dehydrogenase (NADP+): DPYD (104573512), DPYD (104577998).
2. 5,6-Dihydrouracil <=> 3-Ureidopropionate. 5,6-Dihydrouracil + H2O <=> 3-Ureidopropionate (R02269, EC 3.5.2.2). Catalysed by dihydropyrimidinase: DPYS (104576666).
3. 3-Ureidopropionate <=> beta-Alanine. 3-Ureidopropionate + H2O <=> beta-Alanine + CO2 + Ammonia (R00905, EC 3.5.1.6). Catalysed by beta-ureidopropionase: UPB1 (104570429).
4. New starting compound: Thymine => (R)-5,6-Dihydrothymine. (R)-5,6-Dihydrothymine + NADP+ <=> Thymine + NADPH + H+ (R01415, EC 1.3.1.2). Catalysed by dihydropyrimidine dehydrogenase (NADP+): DPYD.
5. (R)-5,6-Dihydrothymine => (R)-3-Ureidoisobutyrate. (R)-5,6-Dihydrothymine + H2O <=> (R)-3-Ureidoisobutyrate (R03055, EC 3.5.2.2). Catalysed by dihydropyrimidinase: DPYS.
6. (R)-3-Ureidoisobutyrate => (R)-3-Amino-2-methylpropanoate. (R)-3-Ureidoisobutyrate + H2O <=> (R)-3-Amino-2-methylpropanoate + CO2 + Ammonia (R04666, EC 3.5.1.6). Catalysed by beta-ureidopropionase: UPB1.

## Malonate semialdehyde pathway, propanoyl-CoA => acetyl-CoA (module M00013, partly present)
1. Propanoyl-CoA <=> Propenoyl-CoA. Electron-transferring flavoprotein + Propanoyl-CoA <=> Reduced electron-transferring flavoprotein + Propenoyl-CoA (R04432, EC 1.3.8.1). Catalysed by butyryl-CoA dehydrogenase: ACADS (104581134). Alternatively: Propanoyl-CoA + Oxygen <=> Propenoyl-CoA + Hydrogen peroxide (R12356, EC 1.3.3.6). Catalysed by acyl-CoA oxidase: ACOX1 (104569369), ACOX3 (104571285).
2. Propenoyl-CoA <=> 3-Hydroxypropionyl-CoA. 3-Hydroxypropionyl-CoA <=> Propenoyl-CoA + H2O (R03045, EC 4.2.1.17). Catalysed by enoyl-CoA hydratase: ECHS1 (104566852); enoyl-CoA hydratase / 3-hydroxyacyl-CoA dehydrogenase / 3,2-trans-enoyl-CoA isomerase: EHHADH (104565507); enoyl-CoA hydratase / long-chain 3-hydroxyacyl-CoA dehydrogenase: HADHA (104568022).
3. 3-Hydroxypropionyl-CoA <=> 3-Hydroxypropanoate. 3-Hydroxypropanoate + CoA <=> 3-Hydroxypropionyl-CoA + H2O (R03158, EC 3.1.2.4). Catalysed by 3-hydroxyisobutyryl-CoA hydrolase: HIBCH (104565549).
4. 3-Hydroxypropanoate <=> 3-Oxopropanoate. Reaction R01608.
5. 3-Oxopropanoate => Acetyl-CoA. 3-Oxopropanoate + CoA + NAD+ <=> Acetyl-CoA + CO2 + NADH + H+ (R00705, EC 1.2.1.18, 1.2.1.27). Catalysed by malonate-semialdehyde dehydrogenase (acetylating) / methylmalonate-semialdehyde dehydrogenase: ALDH6A1 (104579809). Alternatively: 3-Oxopropanoate + CoA + NADP+ <=> Acetyl-CoA + CO2 + NADPH + H+ (R00706, EC 1.2.1.18). Catalysed by malonate-semialdehyde dehydrogenase (acetylating) / methylmalonate-semialdehyde dehydrogenase: ALDH6A1.

## Further reactions
- beta-Alanine <=> 3-Oxopropanoate. beta-Alanine + 2-Oxoglutarate <=> 3-Oxopropanoate + L-Glutamate (R00908, EC 2.6.1.19). Catalysed by 4-aminobutyrate aminotransferase / (S)-3-amino-2-methylpropionate transaminase: ABAT (104567447).
- Carnosine => beta-Alanine + L-Histidine. Carnosine + H2O <=> beta-Alanine + L-Histidine (R01166, EC 3.4.13.18, 3.4.13.20). Catalysed by beta-Ala-His dipeptidase: CNDP1 (104576207); cytosolic nonspecific dipeptidase: CNDP2 (104578055).
- beta-Alanyl-N(pi)-methyl-L-histidine => beta-Alanine. beta-Alanyl-N(pi)-methyl-L-histidine + H2O <=> beta-Alanine + N(pi)-Methyl-L-histidine (R03288, EC 3.4.13.20). Catalysed by beta-Ala-His dipeptidase: CNDP1.
- L-Aspartate => beta-Alanine. L-Aspartate <=> beta-Alanine + CO2 (R00489, EC 4.1.1.11, 4.1.1.15). Catalysed by glutamate decarboxylase: GAD2 (104573753), GAD1 (104574403); sulfinoalanine decarboxylase / aspartate 1-decarboxylase: GADL1 (104569315), 104572376.
- Malonyl-CoA => Acetyl-CoA. Malonyl-CoA <=> Acetyl-CoA + CO2 (R00233, EC 4.1.1.9). Catalysed by malonyl-CoA decarboxylase: MLYCD (104573644).
- Spermine => Spermidine + 3-Aminopropanal. Spermine + Oxygen + H2O <=> Spermidine + 3-Aminopropanal + Hydrogen peroxide (R09076, EC 1.5.3.16). Catalysed by spermine oxidase: SMOX (104572568).
- 3-Aminopropanal => beta-Alanine. 3-Aminopropanal + NAD+ + H2O <=> beta-Alanine + NADH + H+ (R00904, EC 1.2.1.3, 1.2.1.5). Catalysed by aldehyde dehydrogenase (NAD+): ALDH2 (104567094), 104571459, 104578558; aldehyde dehydrogenase (NAD(P)+): 104571934, 104571935, 104571939; aldehyde dehydrogenase family 9 member A1: ALDH9A1 (104578432); aldehyde dehydrogenase family 7 member A1: ALDH7A1 (104580316).
- 4-Aminobutyraldehyde => 4-Aminobutanoate. 4-Aminobutyraldehyde + NAD+ + H2O <=> 4-Aminobutanoate + NADH + H+ (R02549, EC 1.2.1.3). Catalysed by aldehyde dehydrogenase (NAD+): ALDH2, 104571459, 104578558; aldehyde dehydrogenase family 9 member A1: ALDH9A1; aldehyde dehydrogenase family 7 member A1: ALDH7A1.
- 1,3-Diaminopropane => 3-Aminopropanal. 1,3-Diaminopropane + Oxygen + H2O <=> 3-Aminopropanal + Ammonia + Hydrogen peroxide (R03139, EC 1.4.3.21). Catalysed by primary-amine oxidase: AOC2 (104580036).

## Modules complete in this genome
- Pyrimidine degradation, uracil => beta-alanine, thymine => 3-aminoisobutanoate (M00046)
